Organism: Paraphotobacterium marinum NSCS20N07D, genome GCF_002216855.1 (Gammaproteobacteria); 9 of 11 orthologous groups of one pathway present.

- HisG, ATP phosphoribosyltransferase (COG0040; EC 2.4.2.17): CF386_RS05875 (WP_089073473.1, 296 aa)
  1-(5-phospho-beta-D-ribosyl)-ATP + diphosphate = 5-phospho-alpha-D-ribose 1-diphosphate + ATP
- HisI2, Phosphoribosyl-ATP pyrophosphohydrolase (COG0140; EC 3.6.1.31): CF386_RS13040 (WP_318778975.1, 153 aa)
  1-(5-phospho-beta-D-ribosyl)-ATP + H2O = 1-(5-phospho-beta-D-ribosyl)-5'-AMP + diphosphate + H(+)
- HisI1, Phosphoribosyl-AMP cyclohydrolase (COG0139; EC 3.5.4.19): CF386_RS13040 (WP_318778975.1, 153 aa), CF386_RS13355 (WP_264080461.1, 92 aa)
  1-(5-phospho-beta-D-ribosyl)-5'-AMP + H2O = 1-(5-phospho-beta-D-ribosyl)-5-[(5-phospho-beta-D-ribosylamino)methylideneamino]imidazole-4-carboxamide
- HisA, Phosphoribosylformimino-5-aminoimidazole carboxamide ribonucleotide (ProFAR) isomerase (COG0106; EC 5.3.1.16): CF386_RS05850 (WP_089073469.1, 246 aa)
  1-(5-phospho-beta-D-ribosyl)-5-[(5-phospho-beta-D-ribosylamino)methylideneamino]imidazole-4-carboxamide = 5-[(5-phospho-1-deoxy-D-ribulos-1-ylimino)methylamino]-1-(5-phospho-beta-D-ribosyl)imidazole-4-carboxamide
- HisF, Imidazole glycerol-phosphate, synthase subunit (COG0107; EC 4.3.2.10): CF386_RS05845 (WP_089073468.1, 257 aa)
  5-[(5-phospho-1-deoxy-D-ribulos-1-ylimino)methylamino]-1-(5-phospho-beta-D-ribosyl)imidazole-4-carboxamide + L-glutamine = D-erythro-1-(imidazol-4-yl)glycerol 3-phosphate + 5-amino-1-(5-phospho-beta-D-ribosyl)imidazole-4-carboxamide + L-glutamate + H(+)
- HisH, Imidazole glycerol-phosphate synthase, glutamine amidotransferase subunit (COG0118; EC 4.3.2.10): CF386_RS05855 (WP_089073470.1, 199 aa)
  5-[(5-phospho-1-deoxy-D-ribulos-1-ylimino)methylamino]-1-(5-phospho-beta-D-ribosyl)imidazole-4-carboxamide + L-glutamine = D-erythro-1-(imidazol-4-yl)glycerol 3-phosphate + 5-amino-1-(5-phospho-beta-D-ribosyl)imidazole-4-carboxamide + L-glutamate + H(+)
- HisB2, Imidazole glycerol-phosphate dehydratase (COG0131; EC 4.2.1.19): CF386_RS05860 (WP_089073769.1, 356 aa)
  D-erythro-1-(imidazol-4-yl)glycerol 3-phosphate = 3-(imidazol-4-yl)-2-oxopropyl phosphate + H2O
- HisB1/GmhB, Histidinol phosphatase, HAD superfamily (COG0241; EC 3.1.3.15): CF386_RS01315 (WP_089072714.1, 181 aa), CF386_RS05860 (WP_089073769.1, 356 aa)
  L-histidinol phosphate + H2O = L-histidinol + phosphate
- HisD, Histidinol dehydrogenase (COG0141; EC 1.1.1.23): CF386_RS05870 (WP_089073472.1, 418 aa)
  L-histidinol + 2 NAD(+) + H2O = L-histidine + 2 NADH + 3 H(+)
Not found in this genome: PrsA (COG0462), HIS2 (COG1387)

Pathway or system: Histidine biosynthesis.
